A KEGG organism pathway
Organism: Pseudomonas iranensis (Prokaryotes > Bacteria > other Gammaproteobacteria > Pseudomonas)
The steps and any description are KEGG's general ones. This genome's genes are matched to them by orthology.
Only part of this genome's gene assignments is listed here.

Genes:
- petA (HU724_023355): ubiquinol-cytochrome c reductase iron-sulfur subunit [K00411; EC 7.1.1.8]
- HU724_004920: type III PLP-dependent enzyme [K01581; EC 4.1.1.17]

This pathway is Efferocytosis - Pseudomonas iranensis.
KEGG pathway pie04148
Class: Cellular Processes > Transport and catabolism
